Organism: Avicennia marina
Source: MapMan bin assignment (PLAZA 5.0)

Genes assigned to this bin (3):
- MSTRG.19035
- MSTRG.5601
- MSTRG.26796

MapMan bin: Lipid metabolism > fatty acid biosynthesis > acetyl-CoA carboxylation > polymeric acetyl-CoA carboxylase complex > carboxyltransferase subunit alpha
Identifier: 5.1.3.2.1
Parent bin: Lipid metabolism > fatty acid biosynthesis > acetyl-CoA carboxylation > polymeric acetyl-CoA carboxylase complex
